hydroxyjasmonate sulfate biosynthesis

Organism: Quercus suber
Source: CorkoakCyc enzyme list, placed on PMN pathways by enzyme name (computationally predicted pathway/genome database)

Steps:
1. a jasmonate + dioxygen + NADPH + H+ => tuberonic acid + NADP+ + H2O (EC 1.14.13.dl; RXN-10450)
   no enzyme is linked to this step in the database
2. tuberonic acid + 3'-phosphoadenylyl-sulfate => adenosine 3',5'-bisphosphate + a 12-hydroxyjasmonate sulfate + H+ (EC 2.8.2; RXN-10451)
   enzyme: 12-hydroxyjasmonate sulfotransferase, encoded by LOC112017174, LOC112006014, LOC112028596, LOC112029706

Genes (4): LOC112017174, LOC112006014, LOC112028596, LOC112029706

Identifier: PWY-6235
Synonyms: OHJA sulfate biosynthesis; hydroxyjasmonic acid sulfate biosynthesis
Pathway class: Jasmonate Biosynthesis
Linked pathways: a jasmonate -> jasmonic acid biosynthesis; (-)-jasmonate -> jasmonic acid biosynthesis
Evidence in the reference record: experimental
References: PMID 12637544

Summary (from the reference record of this pathway):
Jasmonates are an important class of compounds, related to jasmonic acid, found in many, if not all, plant species. These compounds may participate in a number of biological processes including resistance to herbivores and some pathogens, senescence, reproductive development, and protection against ozone (reviewed in [PMID 19025383, 16807821, 17513307]). Many different jasmonate precursors and jasmonate derivatives, including trans-12-hydroxyjasmonate (12-OHJA) and a 12-hydroxyjasmonate sulfate (12-OHJA sulfate) have been identified throughout the plant kingdom [PMID 17995915]. No biological activity has been attributed to the sulfated 12-OHJA derivative. Unlike the active compound, methyl JA, a 12-hydroxyjasmonate sulfate does not inhibit germination or root elongation in tomato seedlings [PMID 17995915]. Moreover, this is not likely to be a hydrolyzable storage form of hydroxyjasmonate because the Arabidopsis genome is not predicted to encode sulfatases [PMID 12637544]. The biological relevance of 12-OHJA is more ambiguous. trans-12-hydroxyjasmonate behaves the same as a 12-hydroxyjasmonate sulfate in root growth and germination assays in tomato, suggesting that it is also biologically inactive in that species [PMID 17995915]. However, 12-OHJA can induce tuber formation in potatoes. 12-OHJA also prompts distinct sets of transcriptional changes when compared to other jasmonates in tomato [PMID 17995915]. Neither of these compounds has been functionally characterized in Arabidopsis thaliana. Two enzymes are required for this biological pathway. To date, no hydroxylase capable of catalyzing the formation of trans-12-hydroxyjasmonate or an 11-hydroxyjasmonate have been identified. But, in vitro analyses have led to the indentification of an enzyme, sulfotransferase, capable of acting on both these substrates [PMID 12637544]. As seen with other aspects of the JA biosynthetic pathway, there may be multiple levels of regulation controlling the synthesis of these compounds. For example, transcript levels of the ST2A enzyme are up-regulated by its substrate, trans-12-hydroxyjasmonate indicating a possible feed-forward loop to tightly regulate the level of free 12-OHJA in Arabidopsis thaliana [PMID 12637544].
